One subsystem of AGORA2 Lachnospiraceae nov ERR171283, a genome-scale metabolic model of Lachnospiraceae nov ERR171283, version 2.01: 3 reactions and 3 genes.
Reactions are grouped by the subsystem they have in other AGORA2 strains.

reaction | equation | compartment | EC | gene rule | PMID
Coproporphyrinogen Oxidase (O2 Required) | Coproporphyrinogen III + 2 H+ + O2 => 2 CO2 + 2 H2O + Protoporphyrinogen IX | cytoplasm | 1.3.3.3 | ERR171283.contigs.RAST.CDS.2865 | -
Hydroxymethylbilane Synthase | H2O + 4 Porphobilinogen => Hydroxymethylbilane + 4 Ammonium | cytoplasm | 2.5.1.61, 4.3.1.8 | ERR171283.contigs.RAST.CDS.1842 | -
Uroporphyrinogen-Iii Synthase | Hydroxymethylbilane => H2O + Uroporphyrinogen III | cytoplasm | 4.2.1.75 | ERR171283.contigs.RAST.CDS.1843 | -

Subsystem: Heme synthesis